One subsystem of EMBL GEMs Porphyrobacter colymbi JCM 18338, a genome-scale metabolic model of Porphyrobacter colymbi JCM 18338: 5 reactions and 3 genes.
The model file names no subsystems; reactions are grouped by the subsystem or pathway that their identifiers have in BiGG, VMH, KEGG or MetaCyc, so a group may be only a fragment of its pathway.

1. Nicotinate-mononucleotide adenylyltransferase, EC 6.3.5.1
   ATP + Deamino-NAD+ + L-Glutamine + H2O -> AMP + L-Glutamate + H+ + Nicotinamide adenine dinucleotide + Diphosphate  (cytosol)
   Genes: WP_058193727.1 or WP_086739549.1

2. Nicotinamide ribonucleotide phosphohydrolase, EC 3.1.3.5
   H2O + NMN -> Phosphate + N Ribosylnicotinamide C11H15N2O5  (cytosol)
   Genes: WP_086737516.1

3. Nucleotide phosphatase, EC 2.4.2.1
   H+ + Nicotinate + Alpha-D-Ribose 1-phosphate -> Phosphate + Nicotinate D-ribonucleoside  (cytosol)

4. Nicotinate D-ribonucleotide synthase (ATP), EC 2.7.1.173
   ATP + Nicotinate D-ribonucleoside -> ADP + H+ + Nicotinate D-ribonucleotide  (cytosol)
   Genes: WP_086737516.1

5. 5'-nucleotidase, EC 3.1.3.5
   H2O + Nicotinate D-ribonucleotide -> Phosphate + Nicotinate D-ribonucleoside  (cytosol)

Subsystem: NAD Metabolism